Tyrosine metabolism - Bacteroides stercoris
KEGG pathway bste00350
Organism: Bacteroides stercoris (Prokaryotes > Bacteria > Bacteroidota > Bacteroides)
Derived from the reference map by orthology, which does not show that the pathway is active here.
Class: Metabolism > Amino acid metabolism

Reactions
  L-Tyrosine <=> 3-(4-Hydroxyphenyl)pyruvate. L-Tyrosine + 2-Oxoglutarate <=> 3-(4-Hydroxyphenyl)pyruvate + L-Glutamate (R00734, EC 2.6.1.1, 2.6.1.9). Catalysed by aspartate aminotransferase: K6V31_03970, K6V31_12640; histidinol-phosphate aminotransferase: hisC (K6V31_16050).
